Organism: Canis lupus familiaris
Source: Rat Genome Database Pathway Ontology annotations
Evidence codes: ISO sequence orthology

Genes annotated directly: ISO from SMPDB (4):
- AGT (angiotensinogen)
- ACE (angiotensin I converting enzyme)
- AGTR1 (angiotensin II receptor type 1)
- REN (renin)

Pathway: moexipril pharmacodynamics pathway
The pathway of moexipril-target interaction and of the biochemical or physiological responses to drug. The drug is an ACE inhibitor used for the treatment of hypertension and congestive heart failure. Genetic variations can cause differences in the response of the organism to the drug.
Identifier: PW:0002165
Parent terms: is a ACE inhibitor pharmacodynamics pathway; is a moexipril drug pathway
